Asparagine biosynthesis in Cyclonatronum proteinivorum Omega

Genome GCF_003353065.1 (Other_Bacteria); 1 of 2 orthologous groups present.

- AsnB, Asparagine synthetase B (glutamine-hydrolyzing) (COG0367; EC 6.3.5.4): CYPRO_RS10800 (WP_114984622.1, 443 aa)
  L-aspartate + L-glutamine + ATP + H2O = L-asparagine + L-glutamate + AMP + diphosphate + H(+)
Not found in this genome: AsnA (COG2502)
